MapMan bin: Multi-process regulation > Programmed Cell Death (PCD) system > PCD suppressor protein kinase (ADI3)
Species: Citrus clementina
Database: MapMan bin assignment (PLAZA 5.0)
Identifier: 27.2.7
Parent bin: Multi-process regulation > Programmed Cell Death (PCD) system

Genes assigned to this bin (1):
- LOC18048882 (serine/threonine-protein kinase D6PK)
